MapMan bin: RNA biosynthesis > organelle machinery > RNA polymerase activities > plastid-encoded RNA polymerase (PEP) complex > regulatory co-factor components > component TAC9
Species: Elaeis guineensis
Database: MapMan bin assignment (PLAZA 5.0)
Identifier: 15.6.1.2.3.3
Parent bin: RNA biosynthesis > organelle machinery > RNA polymerase activities > plastid-encoded RNA polymerase (PEP) complex > regulatory co-factor components

Genes assigned to this bin (1):
- p5.00_sc00032_p0081
